MapMan bin: Protein modification > glycosylation > N-linked glycosylation > complex N-glycan maturation > class-II glucosidase II heterodimer > subunit alpha
Species: Durio zibethinus
Database: MapMan bin assignment (PLAZA 5.0)
Identifier: 18.1.1.6.2.1
Parent bin: Protein modification > glycosylation > N-linked glycosylation > complex N-glycan maturation > class-II glucosidase II heterodimer

Genes assigned to this bin (2):
- Duzib147G1350
- Duzib264G0377
